Organism: Salipaludibacillus aurantiacus. Proteins placed by automatic annotation (unreviewed entries).

Sub-pathway: L-serine from 3-phospho-D-glycerate
Step 1 of 3: phosphoglycerate dehydrogenase (EC 1.1.1.95); 2-oxoglutarate reductase (EC 1.1.1.399). Genes: SAMN05518684_101239 (A0A1H9PBW9), SAMN05518684_10440 (A0A1H9S5S8)
  (2R)-3-phosphoglycerate + NAD(+) = 3-phosphooxypyruvate + NADH + H(+) [RHEA:12641]
  (R)-2-hydroxyglutarate + NAD(+) = 2-oxoglutarate + NADH + H(+) [RHEA:49612]
Step 2 of 3: phosphoserine transaminase (EC 2.6.1.52). Genes: serC (SAMN05518684_103233, A0A1H9RMK9)
  O-phospho-L-serine + 2-oxoglutarate = 3-phosphooxypyruvate + L-glutamate [RHEA:14329]
  4-(phosphooxy)-L-threonine + 2-oxoglutarate = (R)-3-hydroxy-2-oxo-4-phosphooxybutanoate + L-glutamate [RHEA:16573]

Pathway: L-serine biosynthesis (amino-acid biosynthesis) in Salipaludibacillus aurantiacus.
